Gut microbiome atlas model msp_1982: Starch and sucrose metabolism
Organism: unclassified Bacteroides (metagenomic species pangenome msp_1982)
18 reactions.
The model file names no subsystems; reactions are grouped by the subsystem or pathway that their identifiers have in BiGG, VMH, KEGG or MetaCyc, so a group may be only a fragment of its pathway.

- H2O + CELB -> 2 beta-D-Glucose in the cytosol. beta-D-Glucoside glucohydrolase (EC 3.2.1.21), no gene assigned.
- H2O + CELB -> 2 D-Glucose in the cytosol. 1,4-beta-D-Glucan glucohydrolase (EC 3.2.1.74, 3.2.1.21), no gene assigned.
- Maltose + Amylotriose <-> D-Glucose + Maltotetraose in the cytosol. Amylomaltase (maltotriose) (EC 2.4.1.25), no gene assigned.
- Maltose + Maltotetraose <-> D-Glucose + Maltopentaose in the cytosol. Amylomaltase (maltotetraose) (EC 2.4.1.25), no gene assigned.
- Maltose + Maltopentaose <-> D-Glucose + Maltohexaose in the cytosol. Amylomaltase (maltopentaose) (EC 2.4.1.25), no gene assigned.
- UDPglucuronate <-> UDPgalacturonate in the cytosol. UDPglucuronate 4-epimerase (EC 5.1.3.6), no gene assigned.
- beta-D-Glucose 1-phosphate <-> beta-D-Glucose 6-phosphate in the cytosol. beta-D-Glucose 1-phosphate 1,6-phosphomutase (EC 5.4.2.6), no gene assigned.
- H+ + Sucrose + Protein N-pros-phosphohistidine -> 6-Phosphosucrose + Protein histidine in the cytosol. Protein-N(pai)-phosphohistidine:sugar N(pai)-phosphotransferase (EC 2.7.1.69), no gene assigned.
- H2O + 6-Phosphosucrose -> D-glucose-6-phosphate + D-Fructose in the cytosol. Sucrose 6-phosphate fructohydrolase (EC 3.2.1.26), no gene assigned.
- H2O + Starch -> D-Glucose + Amylose in the cytosol. Dextrin 6-alpha-D-glucanohydrolase (EC 3.2.1.33), no gene assigned.
- Phosphate + H+ + Starch <-> Glucose-1-phosphate + Amylose in the cytosol. 1,4-alpha-D-Glucan:orthophosphate alpha-D-glucosyltransferase (EC 2.4.1.1), no gene assigned.
- ATP + Glucose-1-phosphate <-> PPi + ADPglucose in the cytosol. ATP:alpha-D-glucose-1-phosphate adenyltransferase (EC 2.7.7.27), no gene assigned.
- CTP + Glucose-1-phosphate <-> PPi + CDP-glucose in the cytosol. CTP:D-glucose-1-phosphate cytidylyltransferase (EC 2.7.7.33), no gene assigned.
- H2O + D-Glucoside -> D-Glucose + ROH in the cytosol. D-Glucoside glucohydrolase (EC 3.2.1.21), no gene assigned.
- H+ + TRHL + Protein N-pros-phosphohistidine -> Trehalose 6-phosphate + Protein histidine in the cytosol. rxn11965 (EC 2.7.1.69), no gene assigned.
- Starch -> 4 D-Glucose + Maltose in the cytosol. 1,4-alpha-D-Glucan maltohydrolase (EC 3.2.1.2), no gene assigned.
- H2O + Maltose -> 2 D-Glucose in the cytosol. alpha-D-Glucoside glucohydrolase (EC 3.2.1.20), no gene assigned.
- H+ + Maltose + Protein N-pros-phosphohistidine -> maltose-6-phosphate + Protein histidine in the cytosol. Protein-N(pai)-phosphohistidine:sugar N(pai)-phosphotransferase (EC 2.7.1.69), no gene assigned.